Organism: Ricinus communis
Source: PlantRegMap
Method: promoter motif matches that lie in conserved elements or pass the FunTFBS conservation filter

Targets with a functional binding site (FunTFBS) (7):
28670.t000004, 28822.t000001, 29742.t000064, 29745.t000002, 29805.t000025, 29904.t000054, 30128.t000270

Targets with a motif in a conserved element (70):
27798.t000022, 27940.t000010, 28140.t000002, 28180.t000019, 28226.t000035, 28401.t000005, 28492.t000014, 28806.t000009, 28929.t000001, 29485.t000005, 29647.t000078, 29726.t000086, 29726.t000133, 29732.t000013, 29739.t000151, 29765.t000021, 29782.t000004, 29790.t000009, 29790.t000037, 29794.t000103, 29794.t000152, 29794.t000170, 29805.t000002, 29805.t000074, 29813.t000052,
29822.t000028, 29822.t000160, 29827.t000138, 29840.t000015, 29841.t000126, 29864.t000060, 29866.t000006, 29883.t000041, 29887.t000006, 29889.t000118, 29904.t000118, 29904.t000134, 29908.t000199, 29915.t000020, 29922.t000002, 29929.t000007, 29929.t000273, 29933.t000048, 29983.t000171, 30055.t000044, 30078.t000064, 30123.t000002, 30128.t000045, 30131.t000163, 30131.t000269,
30131.t000411, 30133.t000003, 30138.t000071, 30143.t000024, 30146.t000022, 30147.t000153, 30147.t000553, 30147.t000760, 30170.t000161, 30170.t000612, 30174.t000344, 30190.t000054, 30190.t000194, 30190.t000231, 30190.t000290, 30190.t000373, 30190.t000390, 30190.t000392, 30190.t000442, 30200.t000001

Regulon: 30006.t000013 targets
